A KEGG organism pathway
Organism: Austwickia sp. Fred_18-Q3-R57-64_BATAC.85v2 (Prokaryotes > Bacteria > Actinomycetota > Austwickia)
The steps and any description are KEGG's general ones. This genome's genes are matched to them by orthology.

[Reaction sequence 1 (genes listed for only part of it)]
1) Phenylacetic acid => Phenylacetyl-CoA. Reaction R02539. No gene is listed for this step.
2) Phenylacetyl-CoA => 2-(1,2-Epoxy-1,2-dihydrophenyl)acetyl-CoA. Phenylacetyl-CoA + Oxygen + NADPH + H+ <=> 2-(1,2-Epoxy-1,2-dihydrophenyl)acetyl-CoA + H2O + NADP+ (R09838, EC 1.14.13.149). Catalysed by ring-1,2-phenylacetyl-CoA epoxidase subunit PaaA: paaA (IPK37_09725); ring-1,2-phenylacetyl-CoA epoxidase subunit PaaB: paaB (IPK37_09720); ring-1,2-phenylacetyl-CoA epoxidase subunit PaaC: paaC (IPK37_09715); ring-1,2-phenylacetyl-CoA epoxidase subunit PaaD: paaJ (IPK37_09710); ring-1,2-phenylacetyl-CoA epoxidase subunit PaaE: paaK (IPK37_09705).
3) 2-(1,2-Epoxy-1,2-dihydrophenyl)acetyl-CoA <=> 2-Oxepin-2(3H)-ylideneacetyl-CoA (R09837, EC 5.3.3.18). Catalysed by 2-(1,2-epoxy-1,2-dihydrophenyl)acetyl-CoA isomerase: IPK37_13780.
4) 2-Oxepin-2(3H)-ylideneacetyl-CoA => 3-Oxo-5,6-dehydrosuberyl-CoA semialdehyde. 2-Oxepin-2(3H)-ylideneacetyl-CoA + H2O <=> 3-Oxo-5,6-dehydrosuberyl-CoA semialdehyde (R09836, EC 3.3.2.12). Catalysed by oxepin-CoA hydrolase / 3-oxo-5,6-dehydrosuberyl-CoA semialdehyde dehydrogenase: paaZ (IPK37_09730).
5) 3-Oxo-5,6-dehydrosuberyl-CoA semialdehyde => 3-Oxo-5,6-dehydrosuberyl-CoA. 3-Oxo-5,6-dehydrosuberyl-CoA semialdehyde + NADP+ + H2O <=> 3-Oxo-5,6-dehydrosuberyl-CoA + NADPH + H+ (R09820, EC 1.2.1.91). Catalysed by oxepin-CoA hydrolase / 3-oxo-5,6-dehydrosuberyl-CoA semialdehyde dehydrogenase: paaZ.
6) 3-Oxo-5,6-dehydrosuberyl-CoA => 5-Carboxy-2-pentenoyl-CoA. 3-Oxo-5,6-dehydrosuberyl-CoA + CoA <=> 5-Carboxy-2-pentenoyl-CoA + Acetyl-CoA (R09839, EC 2.3.1.223). Catalysed by 2-(1,2-epoxy-1,2-dihydrophenyl)acetyl-CoA isomerase: IPK37_13780.
7) 5-Carboxy-2-pentenoyl-CoA => (3S)-3-Hydroxyadipyl-CoA. 5-Carboxy-2-pentenoyl-CoA + H2O <=> (3S)-3-Hydroxyadipyl-CoA (R06942, EC 4.2.1.17). Catalysed by enoyl-CoA hydratase: IPK37_01475, IPK37_14180.
8) (3S)-3-Hydroxyadipyl-CoA => 3-Oxoadipyl-CoA. (3S)-3-Hydroxyadipyl-CoA + NAD+ <=> 3-Oxoadipyl-CoA + NADH + H+ (R06941, EC 1.1.1.157). Catalysed by 3-hydroxybutyryl-CoA dehydrogenase: IPK37_01630, IPK37_06340, IPK37_09735, IPK37_11560.
9) 3-Oxoadipyl-CoA => Succinyl-CoA. Reaction R00829. No gene is listed for this step.

[Further reactions]
* trans-Cinnamate => cis-3-(3-Carboxyethenyl)-3,5-cyclohexadiene-1,2-diol. trans-Cinnamate + Oxygen + NADH + H+ <=> cis-3-(3-Carboxyethenyl)-3,5-cyclohexadiene-1,2-diol + NAD+ (R06783, EC 1.14.12.19). Catalysed by 3-phenylpropionate/trans-cinnamate dioxygenase ferredoxin reductase component: IPK37_11460; 3-phenylpropionate/trans-cinnamate dioxygenase ferredoxin component: IPK37_17865.
* 4-Hydroxy-2-oxopentanoate => Acetaldehyde. Acetaldehyde + Pyruvate <=> 4-Hydroxy-2-oxopentanoate (R00750, EC 4.1.3.39). Catalysed by 4-hydroxy 2-oxovalerate aldolase: dmpG (IPK37_11685).
* Acetaldehyde <=> Acetyl-CoA. Acetaldehyde + CoA + NAD+ <=> Acetyl-CoA + NADH + H+ (R00228, EC 1.2.1.10). Catalysed by acetaldehyde dehydrogenase: IPK37_11680.
* Phenylpropanoate => cis-3-(Carboxy-ethyl)-3,5-cyclo-hexadiene-1,2-diol. Phenylpropanoate + Oxygen + NADH + H+ <=> cis-3-(Carboxy-ethyl)-3,5-cyclo-hexadiene-1,2-diol + NAD+ (R06782, EC 1.14.12.19). Catalysed by 3-phenylpropionate/trans-cinnamate dioxygenase ferredoxin reductase component: IPK37_11460; 3-phenylpropionate/trans-cinnamate dioxygenase ferredoxin component: IPK37_17865.
* Phenylacetyl-CoA => Phenylacetic acid. Phenylacetyl-CoA + H2O <=> Phenylacetic acid + CoA (R09840, EC 3.1.2.-). Catalysed by acyl-CoA thioesterase: IPK37_03290, IPK37_11505.
* Phenylpyruvate <=> L-Phenylalanine. L-Phenylalanine + 2-Oxoglutarate <=> Phenylpyruvate + L-Glutamate (R00694, EC 2.6.1.1, 2.6.1.9). Catalysed by aspartate aminotransferase: IPK37_10325; histidinol-phosphate aminotransferase: IPK37_00145, IPK37_04700.
* Phenylpyruvate => 2-Hydroxyphenylacetate. Phenylpyruvate + Oxygen <=> 2-Hydroxyphenylacetate + CO2 (R01372, EC 1.13.11.27). Catalysed by 4-hydroxyphenylpyruvate dioxygenase: hppD (IPK37_15960).
* 2-Phenylacetamide => Phenylacetic acid. 2-Phenylacetamide + H2O <=> Phenylacetic acid + Ammonia (R02540, EC 3.5.1.4). Catalysed by amidase: IPK37_09290, IPK37_13675.

The pathway described above: Phenylalanine metabolism - Austwickia sp. Fred_18-Q3-R57-64_BATAC.85v2
KEGG pathway aus00360
Class: Metabolism > Amino acid metabolism
